One subsystem of 16bestgem Ectocarpus crouaniorum 2c MALE, a genome-scale metabolic model of Ectocarpus crouaniorum: 5 reactions and 21 genes.

1. 4-hydroxybenzoate decaprenyltransferase
   all-trans-decaprenyl diphosphate + 4-Hydroxybenzoate -> 4-hydroxy-3-decaprenylbenzoate + diphosphate  (cytosol)
   Genes: (E_crouaniorum_2c_M_contig9_17658_1) or (E_crouaniorum_2c_M_contig9_17657_1) or (E_crouaniorum_2c_M_contig19_4801_1 and E_crouaniorum_2c_M_contig19_4800_1) or (E_crouaniorum_2c_M_contig19_4801_1) or (E_crouaniorum_2c_M_contig19_4800_1)

2. RXN-9279
   4-hydroxy-3-decaprenylbenzoate + dioxygen + NADPH + H+ -> 3,4-dihydroxy-5-all-trans-decaprenylbenzoate + H2O + NADP+  (cytosol)
   Genes: E_crouaniorum_2c_M_contig14_2729_1

3. 3-decaprenyl-4,5-dihydroxybenzoate methyltransferase
   S-adenosyl-L-methionine + 3,4-dihydroxy-5-all-trans-decaprenylbenzoate -> H+ + 3-methoxy-4-hydroxy-5-all-trans-decaprenylbenzoate + S-adenosyl-L-homocysteine  (cytosol)
   Genes: (E_crouaniorum_2c_M_contig11_1714_1) or (E_crouaniorum_2c_M_contig2_5276_1)

4. RXN-9235
   S-adenosyl-L-methionine + all trans-decaprenyl-2-methoxy-6-1,4-benzoquinol -> H+ + 6-methoxy-3-methyl-2-all-trans-decaprenyl-1,4-benzoquinol + S-adenosyl-L-homocysteine  (cytosol)
   Genes: (E_crouaniorum_2c_M_contig3_8724_1) or (E_crouaniorum_2c_M_contig8_16830_1) or (E_crouaniorum_2c_M_contig3_8986_1) or (E_crouaniorum_2c_M_contig44_12977_1 and E_crouaniorum_2c_M_contig3_8986_1 and E_crouaniorum_2c_M_contig7_16559_1 and E_crouaniorum_2c_M_contig38_11405_1) or (E_crouaniorum_2c_M_contig2_5367_1) or (E_crouaniorum_2c_M_contig16_3581_1) or (E_crouaniorum_2c_M_contig31_9599_1) or (E_crouaniorum_2c_M_contig51_14613_1) or (E_crouaniorum_2c_M_contig5_13725_1) or (E_crouaniorum_2c_M_contig1_328_1)

5. 3-demethylubiquinone-10 3-O-methyltransferase
   S-adenosyl-L-methionine + 3-demethylubiquinol-10 -> H+ + ubiquinol-10 + S-adenosyl-L-homocysteine  (cytosol)
   Genes: (E_crouaniorum_2c_M_contig26_7896_1) or (E_crouaniorum_2c_M_contig11_1714_1) or (E_crouaniorum_2c_M_contig21_6371_1)

Genes: E_crouaniorum_2c_M_contig9_17658_1, E_crouaniorum_2c_M_contig9_17657_1, E_crouaniorum_2c_M_contig19_4801_1, E_crouaniorum_2c_M_contig19_4800_1, E_crouaniorum_2c_M_contig3_8724_1, E_crouaniorum_2c_M_contig8_16830_1, E_crouaniorum_2c_M_contig3_8986_1, E_crouaniorum_2c_M_contig44_12977_1, E_crouaniorum_2c_M_contig7_16559_1, E_crouaniorum_2c_M_contig38_11405_1, E_crouaniorum_2c_M_contig2_5367_1, E_crouaniorum_2c_M_contig16_3581_1, E_crouaniorum_2c_M_contig31_9599_1, E_crouaniorum_2c_M_contig51_14613_1, E_crouaniorum_2c_M_contig5_13725_1, E_crouaniorum_2c_M_contig1_328_1, E_crouaniorum_2c_M_contig26_7896_1, E_crouaniorum_2c_M_contig11_1714_1, E_crouaniorum_2c_M_contig21_6371_1, E_crouaniorum_2c_M_contig14_2729_1, E_crouaniorum_2c_M_contig2_5276_1

Subsystem: ubiquinol-10 biosynthesis (eukaryotic)